# Protein homeostasis > proteolysis > protease inhibitor activities > Serpin protease inhibitor

Organism: Triticum dicoccoides
Source: MapMan bin assignment (PLAZA 5.0)

Genes assigned to this bin (63):
- LOC119280721 (putative serpin-Z8)
- LOC119294366 (serpin-Z1-like)
- LOC119295381 (probable non-inhibitory serpin-Z9)
- LOC119297903 (serpin-Z1C)
- LOC119298282 (putative serpin-Z12)
- LOC119301172 (putative serpin-Z12)
- LOC119303395 (serpin-Z2B)
- LOC119310438 (putative serpin-Z12)
- LOC119320198 (putative serpin-Z12)
- LOC119325038 (putative serpin-Z12)
- LOC119325147 (putative serpin-Z12)
- LOC119326119 (putative serpin-Z12)
- LOC119352145 (serpin-Z1-like)
- LOC119368541 (serpin-Z1-like)
- TRIDC1AG017310
- TRIDC1AG043310
- TRIDC1BG017380
- TRIDC1BG049150
- TRIDC2AG003480
- TRIDC2AG003910
- TRIDC2AG053410
- TRIDC2AG054520
- TRIDC2AG070650
- TRIDC2BG002540
- TRIDC2BG056260
- TRIDC2BG056280
- TRIDC2BG076390
- TRIDC3AG013670
- TRIDC3AG044580
- TRIDC3BG050460
- TRIDC3BG082290
- TRIDC4AG010090
- TRIDC4AG032640
- TRIDC4AG035490
- TRIDC4AG037130
- TRIDC4AG062530
- TRIDC4AG062940
- TRIDC4AG065020
- TRIDC4AG067280
- TRIDC4BG012270
- TRIDC4BG014440
- TRIDC4BG052750
- TRIDC5AG069850
- TRIDC5BG051660
- TRIDC5BG051670
- TRIDC5BG056790
- TRIDC5BG056800
- TRIDC5BG064460
- TRIDC5BG072240
- TRIDC5BG072540
- TRIDC6AG005010
- TRIDC6AG005020
- TRIDC6AG005030
- TRIDC6AG016580
- TRIDC6BG005140
- TRIDC6BG005150
- TRIDC6BG007240
- TRIDC6BG007270
- TRIDC6BG008910
- TRIDC6BG022210
- TRIDC7AG021280
- TRIDC7BG000860
- TRIDC7BG011340

Identifier: 19.4.6.1
Parent bin: Protein homeostasis > proteolysis > protease inhibitor activities
